Chorismate biosynthesis in Chryseobacterium pennipullorum

Class: Metabolic intermediate biosynthesis. Proteins placed by automatic annotation (unreviewed entries).

Sub-pathway: chorismate from D-erythrose 4-phosphate and phosphoenolpyruvate
Step 3 of 7: 3-dehydroquinate dehydratase (EC 4.2.1.10). Genes: aroQ (DRF67_05460, A0A3D9B5W6)
  3-dehydroquinate = 3-dehydroshikimate + H2O [RHEA:21096]
Step 5 of 7: shikimate kinase (EC 2.7.1.71). Genes: aroK (DRF67_06445, A0A3D9B4A6)
  shikimate + ATP = 3-phosphoshikimate + ADP + H(+) [RHEA:13121]
Step 6 of 7: 3-phosphoshikimate 1-carboxyvinyltransferase (EC 2.5.1.19). Genes: DRF67_20475 (A0A3D9AMZ1)
  3-phosphoshikimate + phosphoenolpyruvate = 5-O-(1-carboxyvinyl)-3-phosphoshikimate + phosphate [RHEA:21256]
Step 7 of 7: chorismate synthase (EC 4.2.3.5). Genes: aroC (DRF67_08850, A0A3D9B2W6)
  5-O-(1-carboxyvinyl)-3-phosphoshikimate = chorismate + phosphate [RHEA:21020]
